# Protein biosynthesis > organelle machinery > mitochondrial ribosome > large ribosomal subunit proteome > component mtRPL28

Organism: Carica papaya
Source: MapMan bin assignment (PLAZA 5.0)

Genes assigned to this bin (1):
- Cpa.g.sc6.221

Identifier: 17.7.1.1.25
Parent bin: Protein biosynthesis > organelle machinery > mitochondrial ribosome > large ribosomal subunit proteome
